Cell cycle organisation > cell cycle control > cyclin-dependent regulation > cyclin-dependent protein kinase inhibitor activities
Triticum aestivum, MapMan bin assignment (PLAZA 5.0)

Identifier: 13.1.1.3
Parent bin: Cell cycle organisation > cell cycle control > cyclin-dependent regulation
Child terms with annotated genes: Cell cycle organisation > cell cycle control > cyclin-dependent regulation > cyclin-dependent protein kinase inhibitor activities > inhibitor (KRP/ICK) (13); Cell cycle organisation > cell cycle control > cyclin-dependent regulation > cyclin-dependent protein kinase inhibitor activities > inhibitor (SIM) (31)

Cell cycle organisation > cell cycle control > cyclin-dependent regulation > cyclin-dependent protein kinase inhibitor activities > inhibitor (KRP/ICK) (13):
- LOC123045196 (cyclin-dependent kinase inhibitor 4)
- LOC123105874 (cyclin-dependent kinase inhibitor 5)
- LOC123107165 (cyclin-dependent kinase inhibitor 6)
- LOC123116285 (cyclin-dependent kinase inhibitor 6)
- LOC123121011 (cyclin-dependent kinase inhibitor 4)
- LOC123124908 (cyclin-dependent kinase inhibitor 6)
- LOC123138367 (cyclin-dependent kinase inhibitor 1)
- LOC123149734 (cyclin-dependent kinase inhibitor 1)
- LOC123162120 (cyclin-dependent kinase inhibitor 1)
- LOC123169282 (cyclin-dependent kinase inhibitor 1)
- LOC123181010 (cyclin-dependent kinase inhibitor 4)
- TraesCS6A03G0831500
- TraesCS6D03G0705200

Cell cycle organisation > cell cycle control > cyclin-dependent regulation > cyclin-dependent protein kinase inhibitor activities > inhibitor (SIM) (31):
- LOC123107303 (uncharacterized protein KIAA0754)
- LOC123111341 (uncharacterized LOC123111341)
- LOC123162091 (uncharacterized LOC123162091)
- LOC123127461 (cyclin-dependent protein kinase inhibitor SMR1)
- LOC123154769 (uncharacterized LOC123154769)
- LOC123165479 (uncharacterized LOC123165479)
- LOC123154874 (uncharacterized LOC123154874)
- LOC123103147 (uncharacterized LOC123103147)
- LOC123074973 (cyclin-dependent protein kinase inhibitor SMR5-like)
- TraesCS6A03G0217200
- LOC123166430 (uncharacterized LOC123166430)
- TraesCS2B03G0432700
- LOC123120384 (uncharacterized LOC123120384)
- LOC123065919 (cyclin-dependent protein kinase inhibitor SMR5-like)
- LOC123126011 (cyclin-dependent protein kinase inhibitor SMR4)
- LOC123160187 (uncharacterized LOC123160187)
- LOC123149338 (uncharacterized LOC123149338)
- LOC123048943 (uncharacterized LOC123048943)
- LOC123131693 (cyclin-dependent protein kinase inhibitor SMR1)
- LOC123166972 (uncharacterized LOC123166972)
- LOC123161288 (uncharacterized protein TP_0369)
- LOC123100635 (cyclin-dependent protein kinase inhibitor SMR1)
- LOC123114017 (cyclin-dependent protein kinase inhibitor SMR4-like)
- LOC123155509 (uncharacterized LOC123155509)
- LOC123058785 (cyclin-dependent protein kinase inhibitor SMR5)
- LOC123141110 (cyclin-dependent protein kinase inhibitor SMR6-like)
- LOC123152202 (phosphatidylglycerol--prolipoprotein diacylglyceryl transferase)
- LOC123089620 (cyclin-dependent protein kinase inhibitor SMR1)
- LOC123108239 (cyclin-dependent protein kinase inhibitor SMR4)
- LOC123171130 (uncharacterized LOC123171130)
- TraesCS6B03G0306200
